One subsystem of Path2Models BMID000000141072, a genome-scale metabolic model of Podospora anserina (strain S / ATCC MYA-4624 / DSM 980 / FGSC 10383): 5 reactions and 4 genes.
The model assigns no subsystems; reactions are grouped by the KEGG pathway of their KEGG reaction, so a group may be only a fragment of its pathway. Arrows are two-way because the pipeline did not curate directions.

1. 2,5-dioxopentanoate:NADP+ 5-oxidoreductase, EC 1.2.1.-, 1.2.1.26, 1.2.1.3
   H2O + NADP(+) + 2,5-dioxopentanoate ⇌ 2 H(+) + 2-oxoglutarate + NADPH  (intracellular)
   Genes: PODANS_6_4990 [PODANSg7034]
   KEGG R00264

2. myo-Inositol:oxygen oxidoreductase, EC 1.13.99.1
   H(+) + H2O + D-glucopyranuronate ⇌ myo-inositol + dioxygen  (intracellular)
   Genes: PODANS_0_1080 [PODANSg165]
   KEGG R01184

3. L-Gulono-1,4-lactone lactonohydrolase, EC 3.1.1.17, 3.1.1.25
   H2O + L-gulono-1,4-lactone ⇌ H(+) + L-gulonate  (intracellular)
   Genes: PODANS_1_22160 [PODANSg3564]
   KEGG R02933

4. UDP-glucose:NAD+ 6-oxidoreductase, EC 1.1.1.22
   H2O + UDP-D-glucose(2-) + 2 NAD(+) ⇌ 3 H(+) + 2 NADH(2-) + UDP-alpha-D-glucuronate(3-)  (intracellular)
   Genes: PODANS_7_3360 [PODANSg4717]
   KEGG R00286

5. D-Glucuronolactone:NAD+ oxidoreductase, EC 1.2.1.3
   3 H(+) + NADH(2-) + D-glucarate ⇌ D-glucurono-6,3-lactone + 2 H2O + NAD(+)  (intracellular)
   Genes: PODANS_6_4990 [PODANSg7034]
   KEGG R02957

Genes: PODANS_7_3360, PODANS_6_4990, PODANS_0_1080, PODANS_1_22160

Subsystem: Ascorbate and aldarate metabolism